Organism: Aliirhizobium wenxiniae. Proteins placed by automatic annotation (unreviewed entries).

Sub-pathway: FAD from FMN
Step 1 of 1: FAD synthase (EC 2.7.7.2); riboflavin kinase (EC 2.7.1.26). Genes: HNQ72_002441 (A0A7W9Y719)
  FMN + ATP + H(+) = FAD + diphosphate [RHEA:17237]
  riboflavin + ATP = FMN + ADP + H(+) [RHEA:14357]

Pathway: FAD biosynthesis (cofactor biosynthesis) in Aliirhizobium wenxiniae.
